Organism: Brachypodium distachyon
Source: MapMan bin assignment (PLAZA 5.0)

Genes assigned to this bin (29):
- LOC100845939 (calcium-dependent protein kinase 8)
- Bradi1g06300
- LOC100824051 (calcium-dependent protein kinase 19)
- LOC100827610 (calcium-dependent protein kinase 11)
- LOC100835784 (calcium-dependent protein kinase 28)
- LOC100832077 (calcium-dependent protein kinase 7)
- LOC100829934 (calcium-dependent protein kinase 18)
- LOC100829958 (calcium-dependent protein kinase 22)
- LOC100837127 (calcium-dependent protein kinase 25)
- LOC100836450 (calcium-dependent protein kinase 2)
- LOC100832654 (calcium-dependent protein kinase 6)
- LOC100836186 (calcium-dependent protein kinase 17)
- LOC100822134 (calcium-dependent protein kinase 21)
- LOC100829491 (calcium-dependent protein kinase 16)
- LOC100844141 (calcium-dependent protein kinase 13)
- LOC100832489 (calcium-dependent protein kinase 25)
- LOC100831748 (calcium-dependent protein kinase 23)
- LOC100829466 (calcium-dependent protein kinase 20)
- LOC100825822 (calcium-dependent protein kinase 5)
- LOC100828288 (calcium-dependent protein kinase 15)
- LOC100835847 (calcium-dependent protein kinase 1)
- LOC100821482 (calcium-dependent protein kinase 2)
- LOC100825663 (calcium-dependent protein kinase 29)
- LOC100823208 (calcium-dependent protein kinase 9)
- LOC100831655 (calcium-dependent protein kinase 4)
- LOC100832481 (calcium-dependent protein kinase 27-like)
- LOC100835577 (calcium-dependent protein kinase 24)
- LOC100830491 (calcium-dependent protein kinase 12)
- LOC100826115 (calcium-dependent protein kinase 3)

MapMan bin: Protein modification > phosphorylation > CAMK protein kinase superfamily > protein kinase (CDPK)
Identifier: 18.4.5.4
Parent bin: Protein modification > phosphorylation > CAMK protein kinase superfamily
